One subsystem of AGORA2 Lactobacillus salivarius GJ 24, a genome-scale metabolic model of Lactobacillus salivarius GJ 24, version 2.01: 13 reactions and 19 genes.
Reactions are grouped by the subsystem they have in other AGORA2 strains.

reaction | equation | compartment | EC | gene rule | PMID
ATP synthase (four protons for one ATP) | ADP [cytoplasm] + 4 proton [extracellular] + hydrogenphosphate [cytoplasm] → ATP [cytoplasm] + Water [cytoplasm] + 3 proton [cytoplasm] | several | 3.6.3.14 | LSGJ_RS06580 and unknown genes and LSGJ_RS06575 and LSGJ_RS06570 and (PTA89_RS03380 or LSGJ_RS06560) and unknown gene and LSGJ_RS06565 and unknown gene | -
cytochrome oxidase bd (ubiquinol-8: 2 protons) | 2 proton [cytoplasm] + 0.5 O2 [cytoplasm] + Ubiquinol-8 [cytoplasm] → Water [cytoplasm] + 2 proton [extracellular] + Ubiquinone-8 [cytoplasm] | several | 1.10.3.14 | 1041521.3.963_17.peg or 1041521.3.964_19.peg | -
flavin reductase (NAD) | proton + Nicotinamide adenine dinucleotide - reduced + Riboflavin → Nicotinamide adenine dinucleotide + Reduced riboflavin | cytoplasm | 1.5.1.36, 1.5.1.41 | LSGJ_RS06890 | -
ferredoxin oxidoreductase | Reduced ferredoxin + Nicotinamide adenine dinucleotide phosphate ⇌ Oxidized ferredoxin + proton + Nicotinamide adenine dinucleotide phosphate - reduced | cytoplasm | 1.18.1.2 | WP_003705821.1 | -
hydrogenase (ubiquinone-8: 2 protons) | Hydrogen [cytoplasm] + 2 proton [cytoplasm] + Ubiquinone-8 [cytoplasm] → 2 proton [extracellular] + Ubiquinol-8 [cytoplasm] | several | 1.12.99.6 | unknown genes and LSGJ_RS04940 and unknown gene | -
NADH dehydrogenase (ubiquinone-8 ) | proton + Nicotinamide adenine dinucleotide - reduced + Ubiquinone-8 → Nicotinamide adenine dinucleotide + Ubiquinol-8 | cytoplasm | 1.6.5.3 | LSGJ_RS00635 or LSGJ_RS04970 or WP_003707584.1 or WP_003699382.1 or LSGJ_RS09120 | -
NADH dehydrogenase (ubiquinone-8 & 3.5 protons) | 4.5 proton [cytoplasm] + Nicotinamide adenine dinucleotide - reduced [cytoplasm] + Ubiquinone-8 [cytoplasm] → 3.5 proton [extracellular] + Nicotinamide adenine dinucleotide [cytoplasm] + Ubiquinol-8 [cytoplasm] | several | 1.6.5.3 | LSGJ_RS01920 or WP_034997635.1 | -
NADH dehydrogenase (demethylmenaquinone-8 & 2.8 protons) | 2-Demethylmenaquinone 8 [cytoplasm] + 3.8 proton [cytoplasm] + Nicotinamide adenine dinucleotide - reduced [cytoplasm] → 2-Demethylmenaquinol 8 [cytoplasm] + 2.8 proton [extracellular] + Nicotinamide adenine dinucleotide [cytoplasm] | several | 1.6.5.3 | LSGJ_RS01920 or WP_034997635.1 | -
NADH dehydrogenase (demethylmenaquinone-8 & 0 protons) | 2-Demethylmenaquinone 8 + proton + Nicotinamide adenine dinucleotide - reduced → 2-Demethylmenaquinol 8 + Nicotinamide adenine dinucleotide | cytoplasm | 1.6.5.3 | LSGJ_RS09120 or WP_003699382.1 or WP_003707584.1 or LSGJ_RS04970 or LSGJ_RS00635 | -
sn-glycerol 3-phosphate:quinone oxidoreductase | Glycerol 3-phosphate + Chinone ⇌ Dihydroxyacetone phosphate + Hydroquinone | cytoplasm | - | WP_034998232.1 | -
cytochrome oxidase bd (menaquinol-8: 2 protons) | 2 proton [cytoplasm] + Menaquinol 8 [cytoplasm] + 0.5 O2 [cytoplasm] → Water [cytoplasm] + 2 proton [extracellular] + Menaquinone 8 [cytoplasm] | several | 1.10.3.12 | 1041521.3.963_17.peg or 1041521.3.964_19.peg | -
NADH dehydrogenase (menaquinone-8 & 0 protons) | proton + Menaquinone 8 + Nicotinamide adenine dinucleotide - reduced → Menaquinol 8 + Nicotinamide adenine dinucleotide | cytoplasm | 1.6.5.3 | WP_003699382.1 or LSGJ_RS09120 or LSGJ_RS00635 or LSGJ_RS04970 or WP_003707584.1 | -
NADH dehydrogenase (menaquinone-8 & 2 protons) | 3 proton [cytoplasm] + Menaquinone 8 [cytoplasm] + Nicotinamide adenine dinucleotide - reduced [cytoplasm] → 2 proton [extracellular] + Menaquinol 8 [cytoplasm] + Nicotinamide adenine dinucleotide [cytoplasm] | several | 1.6.5.3 | WP_034997635.1 or LSGJ_RS01920 | -

Subsystem: Respiration